Organism: Manihot esculenta
Source: PlantRegMap
Method: promoter motif matches that lie in conserved elements or pass the FunTFBS conservation filter

Targets with a functional binding site (FunTFBS) (5):
Manes.01G082600, Manes.01G082700, Manes.01G189900, Manes.05G167800, Manes.13G037300

Targets with a motif in a conserved element (39):
Manes.09G123100, Manes.01G179500, Manes.11G094600, Manes.01G195100, Manes.15G035000, Manes.07G094400, Manes.08G077900, Manes.08G128600, Manes.09G010100, Manes.17G077800, Manes.02G074300, Manes.01G215200, Manes.05G053600, Manes.17G075600, Manes.09G149800, Manes.02G095900, Manes.04G026700, Manes.08G123700, Manes.05G066600, Manes.14G084600, Manes.02G141200, Manes.08G081500, Manes.09G117600, Manes.S092400, Manes.18G047400,
Manes.13G040500, Manes.02G124100, Manes.16G072800, Manes.12G136100, Manes.16G023600, Manes.09G008700, Manes.16G050600, Manes.18G023500, Manes.13G013500, Manes.S033500, Manes.12G087100, Manes.15G034800, Manes.05G034800, Manes.01G245800

Regulon: Manes.06G127100 targets
